One subsystem of AGORA2 Paeniclostridium sordellii R26833, a genome-scale metabolic model of Paeniclostridium sordellii R26833, version 2.01: 9 reactions and 7 genes.
Reactions are grouped by the subsystem they have in other AGORA2 strains.

1. acyl-carrier protein synthase, EC 2.7.8.7
   apoprotein + CoA -> acyl carrier protein + H+ + adenosine 3,5-bismonophosphate(4-)  (cytoplasm)
   Genes: Paeniclostridium_sordellii_R26833__.RAST.CDS.3468

2. 3-methyl-2-oxobutanoate hydroxymethyltransferase, EC 2.1.2.11
   3-methyl-2-oxobutanoate + H2O + 5,10-Methylenetetrahydrofolate -> 2-Dehydropantoate + 5,6,7,8-Tetrahydrofolate  (cytoplasm)
   Genes: Paeniclostridium_sordellii_R26833__.RAST.CDS.1706

3. pantothenate synthase, EC 6.3.2.1
   beta-alanine + ATP + (R)-Pantoate -> AMP + H+ + (R)-Pantothenate + Diphosphate  (cytoplasm)
   Genes: Paeniclostridium_sordellii_R26833__.RAST.CDS.1707

4. Pantothenate Kinase, EC 2.7.1.33
   ATP + (R)-Pantothenate -> D-4-Phosphopantothenate + ADP + H+  (cytoplasm)
   Genes: Paeniclostridium_sordellii_R26833__.RAST.CDS.3277

5. Phosphopantothenate-Cysteine Ligase, EC 6.3.2.-, 6.3.2.5
   D-4-Phosphopantothenate + ATP + L-cysteine -> N-((R)-4-Phosphopantothenoyl)-L-cysteine + AMP + H+ + Diphosphate  (cytoplasm)
   Genes: Paeniclostridium_sordellii_R26833__.RAST.CDS.2330

6. Phosphopantothenoylcysteine Decarboxylase, EC 4.1.1.36
   N-((R)-4-Phosphopantothenoyl)-L-cysteine + H+ -> CO2 + Pantetheine 4-phosphate  (cytoplasm)
   Genes: Paeniclostridium_sordellii_R26833__.RAST.CDS.2330 and Paeniclostridium_sordellii_R26833__.RAST.CDS.2330

7. Phosphopantetheine Adenylyltransferase (Ec 2.7.7.3)
   ATP + H+ + Pantetheine 4-phosphate -> Dephospho-CoA + Diphosphate  (cytoplasm)
   Genes: Paeniclostridium_sordellii_R26833__.RAST.CDS.2311

8. Dephospho Coenzyme A Kinase, EC 2.7.1.24
   ATP + Dephospho-CoA -> ADP + CoA + H+  (cytoplasm)
   Genes: Paeniclostridium_sordellii_R26833__.RAST.CDS.1219

9. (R)-4-Phosphopantothenate:L-Cysteine Ligase Ec:6.3.2.5
   D-4-Phosphopantothenate + CTP + L-cysteine -> N-((R)-4-Phosphopantothenoyl)-L-cysteine + CMP + H+ + Diphosphate  (cytoplasm)
   Genes: Paeniclostridium_sordellii_R26833__.RAST.CDS.2330

Subsystem: CoA synthesis